One subsystem of EMBL GEMs Pseudohaliea rubra DSM 19751, a genome-scale metabolic model of Pseudohaliea rubra DSM 19751: 23 reactions and 17 genes.
The model file names no subsystems; reactions are grouped by the subsystem or pathway that their identifiers have in BiGG, VMH, KEGG or MetaCyc, so a group may be only a fragment of its pathway.

1. Arsenate reductase, EC 1.20.4.1
   Arsenate + 2 Reduced glutathione => Arsenite + Oxidized glutathione + H2O  (cytosol)
   Genes: WP_035516674.1

2. Calcium / sodium antiporter (1:1)
   Calcium [cytosol] + Sodium [periplasm] <=> Sodium [cytosol] + Calcium [periplasm]
   Genes: WP_035515846.1 or WP_035516369.1

3. Chloride transport out via proton antiport (2:1) (periplasm)
   H+ [cytosol] + 2 Chloride [periplasm] => 2 Chloride [cytosol] + H+ [periplasm]

4. Cobalt (Co+2) transport out via proton antiport (periplasm)
   Co2+ [cytosol] + H+ [periplasm] => H+ [cytosol] + Co2+ [periplasm]
   Genes: WP_035517850.1 or WP_052094570.1

5. Copper transport in via permease (no H+)
   Cu2+ [periplasm] => Cu2+ [cytosol]

6. Fe-enterobactin transport via ABC system (periplasm), EC 3.6.3.34
   ATP [cytosol] + H2O [cytosol] + Fe-enterobactin [periplasm] => ADP [cytosol] + Fe-enterobactin [cytosol] + H+ [cytosol] + Phosphate [cytosol]

7. Fe-enterobactin reduction (Fe(III)-unloading)
   2 Fe-enterobactin + Reduced FMN => 2 Enterochelin + 2 Fe2+ + FMN + 2 H+  (cytosol)

8. Iron (Fe+2) transport out via proton antiport (periplasm)
   Fe2+ [cytosol] + H+ [periplasm] => H+ [cytosol] + Fe2+ [periplasm]
   Genes: WP_052094570.1

9. Iron (II) transport via ABC system (periplasm)
   ATP [cytosol] + H2O [cytosol] + Fe2+ [periplasm] => ADP [cytosol] + Fe2+ [cytosol] + H+ [cytosol] + Phosphate [cytosol]
   Genes: WP_035515025.1

10. Enterochelin transport (secretion periplasm)
   Enterochelin [periplasm] + H+ [periplasm] => H+ [cytosol] + Enterochelin [extracellular space]
   Genes: WP_035517546.1

11. Manganese (Mn+2) transport out via proton antiport (periplasm)
   Mn2+ [cytosol] + H+ [periplasm] => H+ [cytosol] + Mn2+ [periplasm]
   Genes: WP_035517850.1 or WP_052094570.1

12. Molybdate transport via ABC system (periplasm), EC 3.6.3.29
   ATP [cytosol] + H2O [cytosol] + Molybdate [periplasm] => ADP [cytosol] + H+ [cytosol] + Molybdate [cytosol] + Phosphate [cytosol]

13. Sodium transport out via proton antiport (cytoplasm to periplasm)
   Sodium [cytosol] + H+ [periplasm] => H+ [cytosol] + Sodium [periplasm]
   Genes: WP_035517146.1 or WP_052094593.1

14. Ammonia reversible transport (periplasm)
   Ammonium [periplasm] <=> Ammonium [cytosol]
   Genes: none (spontaneous)

15. Nickle (Ni+2) transport out via proton antiport (periplasm)
   Nickel [cytosol] + H+ [periplasm] => H+ [cytosol] + Nickel [periplasm]
   Genes: WP_035517850.1 or WP_052094570.1

16. Phosphate transport via ABC system (uptake, periplasm), EC 3.6.3.27
   ATP [cytosol] + H2O [cytosol] + Phosphate [periplasm] => ADP [cytosol] + H+ [cytosol] + 2 Phosphate [cytosol]
   Genes: WP_035513331.1 and WP_035513332.1 and WP_052094219.1 and WP_052094220.1

17. Sulfate transport in via proton symport (periplasm to cytoplasm)
   H+ [periplasm] + Sulfate [periplasm] => H+ [cytosol] + Sulfate [cytosol]

18. Cadmium (Cd+2) transport out via proton antiport (periplasm)
   Cadmium [cytosol] + H+ [periplasm] => H+ [cytosol] + Cadmium [periplasm]
   Genes: WP_035517850.1 or WP_052094570.1

19. Cadmium (+2) transport in via permease (no H+)
   Cadmium [periplasm] => Cadmium [cytosol]

20. Potassium transport in via proton symport (periplasm)
   H+ [periplasm] + Potassium [periplasm] => H+ [cytosol] + Potassium [cytosol]
   Genes: WP_035516426.1 or (WP_035516426.1 and WP_035516428.1)

21. Potassium transport out via proton antiport (periplasm)
   Potassium [cytosol] + H+ [periplasm] => H+ [cytosol] + Potassium [periplasm]
   Genes: WP_035513532.1 or WP_052094593.1 or WP_052094845.1

22. Zinc (Zn+2) transport out via proton antiport (periplasm)
   Zinc [cytosol] + H+ [periplasm] => H+ [cytosol] + Zinc [periplasm]
   Genes: WP_035517850.1 or WP_052094570.1

23. Zinc transport in via permease (no H+)
   Zinc [periplasm] => Zinc [cytosol]

Subsystem: Inorganic Ion Transport and Metabolism